Proteus mirabilis AR_0156

Carbohydrate-active enzymes of this genome, by CAZy family (locus or protein name [GenBank protein]).
Taxonomy ID: 584
Lineage: cellular organisms; Bacteria; Pseudomonadati; Pseudomonadota; Gammaproteobacteria; Enterobacterales; Morganellaceae; Proteus
Glycoside Hydrolases (GH) in 23 proteins; GlycosylTransferases (GT) in 42 proteins; Polysaccharide Lyases (PL) in 2 proteins; Carbohydrate Esterases (CE) in 3 proteins; Auxiliary Activitys (AA) in 1 proteins; Carbohydrate-Binding Modules (CBM) in 3 proteins

GH3
  AM403_17655 [ASB03395.1]
GH4
  AM403_11715 [ASB02286.1]
GH8
  AM403_10615 [ASB02090.1]
GH23
  AM403_07615 [ASB01536.1]
  AM403_06005 [ASB01235.1]
  AM403_18325 [ASB03525.1]
  AM403_03230 [ASB00730.1]
GH23+CBM50+CBM50
  AM403_06500 [ASB01323.1]
GH24
  AM403_17855 [ASB03435.1]
  AM403_05100 [ASB01076.1]
GH32
  AM403_15420 [ASB02979.1]
GH33
  AM403_11785 [ASB02300.1]
GH65
  AM403_06160 [ASB01258.1]
GH73
  AM403_01660 [ASB00447.1]
  AM403_13340 [ASB02596.1]
GH102
  AM403_14850 [ASB02875.1]
GH103
  AM403_18895 [ASB03627.1]
GH105
  AM403_16045 [ASB03096.1]
GH154
  AM403_15980 [ASB03083.1]
GHnc
  AM403_19910 [ASB03935.1]
  AM403_13780 [ASB02674.1]
  AM403_20995 [ASB04138.1]
  AM403_17615 [ASB03387.1]
GT2
  AM403_10645 [ASB02095.1]
  AM403_10200 [ASB02008.1]
  AM403_18405 [ASB03541.1]
  AM403_10225 [ASB02013.1]
  AM403_10205 [ASB02009.1]
  AM403_14145 [ASB02745.1]
  AM403_16195 (BcsA) [ASB03125.1]
  AM403_10340 [ASB02036.1]
  AM403_09810 [ASB01934.1]
GT4
  AM403_09945 [ASB01961.1]
  AM403_09940 [ASB01960.1]
  AM403_10325 [ASB02033.1]
  AM403_10365 [ASB02041.1]
  AM403_10195 [ASB02007.1]
  AM403_10310 [ASB02030.1]
  AM403_17385 [ASB03344.1]
  AM403_10320 [ASB02032.1]
  AM403_10375 [ASB02043.1]
  AM403_10360 [ASB02040.1]
GT9
  AM403_10300 [ASB02028.1]
  AM403_10330 [ASB02034.1]
  AM403_10315 [ASB02031.1]
  AM403_10290 [ASB02026.1]
  AM403_10295 [ASB02027.1]
GT19
  AM403_15015 [ASB02907.1]
GT25
  AM403_03275 [ASB00739.1]
GT26
  AM403_09535 [ASB01889.1]
GT28
  AM403_16340 [ASB03154.1]
GT30
  AM403_10335 [ASB02035.1]
GT51
  AM403_06570 [ASB01336.1]
  AM403_07775 [ASB01567.1]
  AM403_11370 [ASB02221.1]
  AM403_03100 [ASB00705.1]
GT56
  AM403_09545 [ASB01891.1]
GT83
  AM403_06220 [ASB01270.1]
  AM403_18420 [ASB03544.1]
GT119
  AM403_05470 [ASB01140.1]
  AM403_16335 [ASB03153.1]
GT120
  AM403_09540 [ASB01890.1]
GT121
  AM403_10355 [ASB02039.1]
  AM403_10190 [ASB02006.1]
GTnc
  AM403_10370 [ASB02042.1]
PL8
  AM403_16060 [ASB03099.1]
  AM403_16065 [ASB03100.1]
CE9
  AM403_05295 [ASB01114.1]
  AM403_16030 [ASB03093.1]
CE11
  AM403_16370 [ASB03873.1]
AA10
  AM403_13365 [ASB02601.1]
CBM50
  AM403_18805 [ASB03611.1]
  AM403_15215 (NlpD) [ASB02939.1]